A KEGG organism pathway
Organism: Bos taurus (cow) (Eukaryotes > Animals > Mammals > Artiodactyla)
The steps and any description are KEGG's general ones. This genome's genes are matched to them by orthology.

Interactions and regulation (reference wiring, genes placed by orthology):
TLR9 activates MYD88.
TLR2/TLR4 activates MYD88.
HGF activates MET.
ITGAL/ITGB2 binds ICAM1.
CD40LG/112445051 [TNFSF5] binds CD40.

Genes:
TNF (280943): tumor necrosis factor [K03156]
CD40 (286849): tumor necrosis factor receptor superfamily member 5 precursor [K03160]
112445051: CD40 ligand [K03161]
CD40LG (282387): CD40 ligand [K03161]
CR1L (100138386): LOW QUALITY PROTEIN: complement component receptor 1-like protein [K04011]
IL1B (281251): interleukin-1 beta precursor [K04519]
LRP1 (533894): prolow-density lipoprotein receptor-related protein 1 isoform X1 [K04550]
COMP (281088): cartilage oligomeric matrix protein precursor [K04659]
THBS2 (338092): thrombospondin-2 precursor [K04659]
THBS3 (504323): thrombospondin-3 precursor [K04659]
THBS4 (541281): thrombospondin-4 precursor [K04659]
IFNG (281237): interferon gamma precursor [K04687]
MYD88 (444881): myeloid differentiation primary response protein MyD88 [K04729]
MET (280855): hepatocyte growth factor receptor precursor [K05099; EC 2.7.10.1]
IL6 (280826): interleukin-6 precursor [K05405]
IL12A (281856): interleukin-12 subunit alpha precursor [K05406]
CSF3 (281096): granulocyte colony-stimulating factor precursor [K05423]
IL10 (281246): interleukin-10 precursor [K05443]
HGF (282879): hepatocyte growth factor precursor [K05460]
IL18 (281249): interleukin-18 [K05482]
ITGAL (281874): integrin alpha-L precursor [K05718]
SDC1 (529759): syndecan-1 precursor [K06257]
CD36 (281052): platelet glycoprotein 4 [K06259]
518526: platelet glycoprotein 4 [K06259]
ITGB2 (281877): integrin beta-2 precursor [K06464]
PECAM1 (282303): platelet endothelial cell adhesion molecule precursor [K06471]
ICAM1 (281839): intercellular adhesion molecule 1 precursor [K06490]
SELE (281484): E-selectin precursor [K06494]
SELP (281486): P-selectin precursor [K06496]
CD81 (511435): CD81 antigen [K06508]
VCAM1 (282118): vascular cell adhesion molecule 1 precursor [K06527]
534578: vascular cell adhesion molecule 1-like precursor [K06527]
KLRB1 (407181): killer cell lectin-like receptor subfamily B member 1 [K06543]
ACKR1 (528076): atypical chemokine receptor 1 [K06574]
GYPA (617836): glycophorin-A precursor [K06575]
GYPC (444863): glycophorin-C [K06576]
KLRK1 (404058): NKG2-D type II integral membrane protein [K06728]
CXCL8 (280828): interleukin-8 precursor [K10030]
TLR2 (281534): toll-like receptor 2 precursor [K10159]
TLR4 (281536): toll-like receptor 4 precursor [K10160]
TLR9 (282602): toll-like receptor 9 precursor [K10161]
100300850: T cell receptor alpha chain V region [K10784]
uncharacterized LOC785283 (785283): K10784 T cell receptor alpha chain V region [K10784]
100300510: T-cell receptor beta chain V region [K10785]
509513: T-cell receptor beta chain V region [K10785]
immunoglobulin iota chain-like (510649): K10785 T-cell receptor beta chain V region [K10785]
TGFB1 (282089): transforming growth factor beta-1 proprotein precursor [K13375]
TGFB2 (534069): transforming growth factor beta-2 proprotein precursor [K13376]
TGFB3 (538957): transforming growth factor beta-3 proprotein [K13377]
HBA1 (100140149): hemoglobin subunit alpha [K13822]
HBA (512439): hemoglobin subunit alpha [K13822]
107131172: hemoglobin fetal subunit beta-like [K13823]
HBB (280813): hemoglobin subunit beta [K13823]
HBG (511735): hemoglobin fetal subunit beta [K13823]
528470: LOW QUALITY PROTEIN: hemoglobin subunit beta-like [K13823]
787671: hemoglobin subunit beta [K13823]
CCL2 (281043): C-C motif chemokine 2 precursor [K14624]
SDC2 (615785): syndecan-2 precursor [K16336]
THBS1 (281530): thrombospondin-1 precursor [K16857]
KLRA1 (281886): killer cell lectin-like receptor subfamily A [K23459]

Name of this pathway: Malaria - Bos taurus (cow)
KEGG pathway bta05144
Class: Human Diseases > Infectious disease: parasitic

Plasmodium protozoa are parasites that account for malaria infection. Sporozoite forms of the parasite are injected by mosquito bites under the skin and are carried to the liver where they develop into the merozoite form. Sporozoite invasion of hepatocytes is mediated by parasite surface protein like CSP. Subsequent infection into red blood cells (RBCs) by merozoites causes malaria disease via aberrant cytokine production and sequestration of parasite-infected red blood cells (pRBCs) to host endothelium. Microvasculature sequestration in the brain brings about cerebral malaria that can results in death or persisting neurological impairment. PfEMP1 has been suggested as the key adhesive molecule of pRBCs.
